L-isoleucine biosynthesis in Loigolactobacillus bifermentans DSM 20003

Class: Amino-acid biosynthesis. Proteins placed by automatic annotation (unreviewed entries).

Sub-pathway: 2-oxobutanoate from L-threonine
Step 1 of 1: threonine ammonia-lyase (EC 4.3.1.19). Genes: ilvA (FC07_GL002295, A0A0R1H1B0)
  L-threonine = 2-oxobutanoate + NH4(+) [RHEA:22108]

Sub-pathway: L-isoleucine from 2-oxobutanoate
Step 1 of 4: acetolactate synthase (EC 2.2.1.6). Genes: FC07_GL002292 (A0A0R1GZP6), FC07_GL002293 (A0A0R1H9X0)
  2 pyruvate + H(+) = (2S)-2-acetolactate + CO2 [RHEA:25249]
Step 2 of 4: ketol-acid reductoisomerase (NADP(+)) (EC 1.1.1.86); ketol-acid reductoisomerase [NAD(P)(+)] (EC 1.1.1.383). Genes: ilvC (FC07_GL002294, A0A0R1H0L7)
  (2R)-2,3-dihydroxy-3-methylbutanoate + NADP(+) = (2S)-2-acetolactate + NADPH + H(+) [RHEA:22068]
  (2R,3R)-2,3-dihydroxy-3-methylpentanoate + NADP(+) = (S)-2-ethyl-2-hydroxy-3-oxobutanoate + NADPH + H(+) [RHEA:13493]
Step 3 of 4: dihydroxy-acid dehydratase (EC 4.2.1.9). Genes: ilvD (FC07_GL002799, A0A0R1H850)
  (2R)-2,3-dihydroxy-3-methylbutanoate = 3-methyl-2-oxobutanoate + H2O [RHEA:24809]
  (2R,3R)-2,3-dihydroxy-3-methylpentanoate = (S)-3-methyl-2-oxopentanoate + H2O [RHEA:27694]
Step 3 of 4: dihydroxy-acid dehydratase (EC 4.2.1.9). Genes: ilvD (FC07_GL002289, A0A0R1H772)
  (2R,3R)-2,3-dihydroxy-3-methylpentanoate = (S)-3-methyl-2-oxopentanoate + H2O [RHEA:27694]
  (2R)-2,3-dihydroxy-3-methylbutanoate = 3-methyl-2-oxobutanoate + H2O [RHEA:24809]
Step 4 of 4: branched-chain-amino-acid transaminase (EC 2.6.1.42). Genes: FC07_GL002308 (A0A0R1GZQ2)
  L-leucine + 2-oxoglutarate = 4-methyl-2-oxopentanoate + L-glutamate [RHEA:18321]
  L-isoleucine + 2-oxoglutarate = (S)-3-methyl-2-oxopentanoate + L-glutamate [RHEA:24801]
  L-valine + 2-oxoglutarate = 3-methyl-2-oxobutanoate + L-glutamate [RHEA:24813]
